Organism: Syrrhaptes paradoxus. Proteins placed by automatic annotation (unreviewed entries).

Sub-pathway: UDP-alpha-D-glucuronate from UDP-alpha-D-glucose
Step 1 of 1: UDP-glucose 6-dehydrogenase (EC 1.1.1.22). Genes: Ugdh (SYRPAR_R07547, A0A7L3AQJ0)
  UDP-alpha-D-glucose + 2 NAD(+) + H2O = UDP-alpha-D-glucuronate + 2 NADH + 3 H(+) [RHEA:23596]

Pathway: UDP-alpha-D-glucuronate biosynthesis (nucleotide-sugar biosynthesis) in Syrrhaptes paradoxus.
